Pathway: Carbapenem biosynthesis - Mesotoga infera
KEGG pathway minf00332
Organism: Mesotoga infera (Prokaryotes > Bacteria > Thermotogota > Mesotoga)
Projected from a reference pathway through KEGG orthologs, so not all of it need apply to this organism.
Class: Metabolism > Biosynthesis of other secondary metabolites

Reactions
- L-Glutamate => L-Glutamyl 5-phosphate. ATP + L-Glutamate <=> ADP + L-Glutamyl 5-phosphate (R00239, EC 2.7.2.11). Catalysed by glutamate 5-kinase: proB (MESINF_2522).
- L-Glutamyl 5-phosphate => L-Glutamate 5-semialdehyde. L-Glutamate 5-semialdehyde + Orthophosphate + NADP+ <=> L-Glutamyl 5-phosphate + NADPH + H+ (R03313, EC 1.2.1.41). Catalysed by glutamate-5-semialdehyde dehydrogenase: proA (MESINF_2523).
